Target: Ankrd13a
Organism: Mus musculus (translated from human by orthology)
Identifier: Q80UP5
Protein name: Ankyrin repeat domain-containing protein 13A

Regulation collected from pathway and interaction resources:
Atm (Serine-protein kinase ATM) acts on Ankrd13a [SPIKE; PMID 17525332]
Ar (Androgen receptor) regulates transcription of Ankrd13a [HTRIdb; PMID 20610535]
Foxp3 (Forkhead box protein P3) regulates transcription of Ankrd13a [HTRIdb; PMID 20554955]
Binding partners, no direction known: Laptm5 [HPRD, SPIKE; PMID 15231748]; Rnf11 [HINT, SPIKE; PMID 31985874, 15231748]